# Valine, leucine and isoleucine biosynthesis - Acetobacter tropicalis
KEGG pathway ato00290
Organism: Acetobacter tropicalis (Prokaryotes > Bacteria > Alphaproteobacteria > Acetobacter)
The steps and any description are KEGG's general ones. This genome's genes are matched to them by orthology.
Class: Metabolism > Amino acid metabolism

[Valine/isoleucine biosynthesis, pyruvate => valine / 2-oxobutanoate => isoleucine (module M00019, complete in this genome)]
1. Pyruvate => (S)-2-Acetolactate. (S)-2-Acetolactate + CO2 <=> 2 Pyruvate (R00226, EC 2.2.1.6). Catalysed by acetolactate synthase I/II/III large subunit: CIW82_02205, ilvB (CIW82_09145); acetolactate synthase I/III small subunit: CIW82_09150.
2. (S)-2-Acetolactate <=> 3-Hydroxy-3-methyl-2-oxobutanoic acid (R05071, EC 1.1.1.86). Catalysed by ketol-acid reductoisomerase: CIW82_09155.
3. 3-Hydroxy-3-methyl-2-oxobutanoic acid <=> (R)-2,3-Dihydroxy-3-methylbutanoate. (R)-2,3-Dihydroxy-3-methylbutanoate + NADP+ <=> 3-Hydroxy-3-methyl-2-oxobutanoic acid + NADPH + H+ (R04440, EC 1.1.1.86). Catalysed by ketol-acid reductoisomerase: CIW82_09155.
* Alternative to steps 2-3: (S)-2-Acetolactate => (R)-2,3-Dihydroxy-3-methylbutanoate. (R)-2,3-Dihydroxy-3-methylbutanoate + NADP+ <=> (S)-2-Acetolactate + NADPH + H+ (R04439, EC 1.1.1.86). Catalysed by ketol-acid reductoisomerase: CIW82_09155.
4. (R)-2,3-Dihydroxy-3-methylbutanoate => 3-Methyl-2-oxobutanoic acid. (R)-2,3-Dihydroxy-3-methylbutanoate <=> 3-Methyl-2-oxobutanoic acid + H2O (R04441, EC 4.2.1.9). Catalysed by dihydroxy-acid dehydratase: CIW82_06020.
5. 3-Methyl-2-oxobutanoic acid => L-Valine. L-Valine + 2-Oxoglutarate <=> 3-Methyl-2-oxobutanoic acid + L-Glutamate (R01214, EC 2.6.1.42). Catalysed by branched-chain amino acid aminotransferase: CIW82_06600, CIW82_09000.
6. New starting compound: 2-Oxobutanoate => (S)-2-Aceto-2-hydroxybutanoate. Pyruvate + 2-Oxobutanoate <=> (S)-2-Aceto-2-hydroxybutanoate + CO2 (R08648, EC 2.2.1.6). Catalysed by acetolactate synthase I/II/III large subunit: CIW82_02205, ilvB; acetolactate synthase I/III small subunit: CIW82_09150.
7. (S)-2-Aceto-2-hydroxybutanoate <=> (R)-3-Hydroxy-3-methyl-2-oxopentanoate (R05069, EC 1.1.1.86). Catalysed by ketol-acid reductoisomerase: CIW82_09155.
8. (R)-3-Hydroxy-3-methyl-2-oxopentanoate <=> (R)-2,3-Dihydroxy-3-methylpentanoate. (R)-2,3-Dihydroxy-3-methylpentanoate + NADP+ <=> (R)-3-Hydroxy-3-methyl-2-oxopentanoate + NADPH + H+ (R05068, EC 1.1.1.86). Catalysed by ketol-acid reductoisomerase: CIW82_09155.
9. (R)-2,3-Dihydroxy-3-methylpentanoate => (S)-3-Methyl-2-oxopentanoic acid. (R)-2,3-Dihydroxy-3-methylpentanoate <=> (S)-3-Methyl-2-oxopentanoic acid + H2O (R05070, EC 4.2.1.9). Catalysed by dihydroxy-acid dehydratase: CIW82_06020.
10. (S)-3-Methyl-2-oxopentanoic acid => L-Isoleucine. L-Isoleucine + 2-Oxoglutarate <=> (S)-3-Methyl-2-oxopentanoic acid + L-Glutamate (R02199, EC 2.6.1.42). Catalysed by branched-chain amino acid aminotransferase: CIW82_06600, CIW82_09000.

[Leucine biosynthesis, 2-oxoisovalerate => 2-oxoisocaproate (module M00432, complete in this genome)]
1. 3-Methyl-2-oxobutanoic acid + Acetyl-CoA => alpha-Isopropylmalate. alpha-Isopropylmalate + CoA <=> Acetyl-CoA + 3-Methyl-2-oxobutanoic acid + H2O (R01213, EC 2.3.3.13). Catalysed by 2-isopropylmalate synthase: CIW82_04690.
2. alpha-Isopropylmalate <=> (2R,3S)-3-Isopropylmalate. alpha-Isopropylmalate <=> 2-Isopropylmaleate + H2O (R03968, EC 4.2.1.33). Catalysed by 3-isopropylmalate/(R)-2-methylmalate dehydratase large subunit: leuC (CIW82_16380); 3-isopropylmalate/(R)-2-methylmalate dehydratase small subunit: leuD (CIW82_16375). Then: (2R,3S)-3-Isopropylmalate <=> 2-Isopropylmaleate + H2O (R04001, EC 4.2.1.33). Catalysed by 3-isopropylmalate/(R)-2-methylmalate dehydratase large subunit: leuC; 3-isopropylmalate/(R)-2-methylmalate dehydratase small subunit: leuD.
3. (2R,3S)-3-Isopropylmalate => 4-Methyl-2-oxopentanoate. (2R,3S)-3-Isopropylmalate + NAD+ <=> (2S)-2-Isopropyl-3-oxosuccinate + NADH + H+ (R04426, EC 1.1.1.85). Catalysed by 3-isopropylmalate dehydrogenase: leuB (CIW82_16370). Then: 4-Methyl-2-oxopentanoate + CO2 <=> (2S)-2-Isopropyl-3-oxosuccinate (R01652). Non-enzymatic.

[Isoleucine biosynthesis, pyruvate => 2-oxobutanoate (module M00535, partly present)]
1. Pyruvate => (R)-2-Methylmalate. Reaction R07399. No gene is listed for this step.
2. (R)-2-Methylmalate => 2-Methylmaleate. (R)-2-Methylmalate <=> 2-Methylmaleate + H2O (R03896, EC 4.2.1.35). Catalysed by 3-isopropylmalate/(R)-2-methylmalate dehydratase large subunit: leuC; 3-isopropylmalate/(R)-2-methylmalate dehydratase small subunit: leuD.
3. 2-Methylmaleate => D-erythro-3-Methylmalate. 2-Methylmaleate + H2O <=> D-erythro-3-Methylmalate (R03898, EC 4.2.1.35). Catalysed by 3-isopropylmalate/(R)-2-methylmalate dehydratase large subunit: leuC; 3-isopropylmalate/(R)-2-methylmalate dehydratase small subunit: leuD.
4. D-erythro-3-Methylmalate => 2-Oxobutanoate. 2-Oxobutanoate + CO2 + NADH + H+ <=> D-erythro-3-Methylmalate + NAD+ (R00994, EC 1.1.1.85). Catalysed by 3-isopropylmalate dehydrogenase: leuB.

[Further reactions]
* L-Threonine => 2-Oxobutanoate. L-Threonine <=> 2-Oxobutanoate + Ammonia (R00996, EC 4.3.1.19). Catalysed by threonine dehydratase: CIW82_11625.
* L-Leucine <=> 4-Methyl-2-oxopentanoate. L-Leucine + 2-Oxoglutarate <=> 4-Methyl-2-oxopentanoate + L-Glutamate (R01090, EC 2.6.1.42). Catalysed by branched-chain amino acid aminotransferase: CIW82_06600, CIW82_09000.

[Modules complete in this genome]
* Valine/isoleucine biosynthesis, pyruvate => valine / 2-oxobutanoate => isoleucine (M00019)
* Isoleucine biosynthesis, threonine => 2-oxobutanoate => isoleucine (M00570)
* Leucine biosynthesis, 2-oxoisovalerate => 2-oxoisocaproate (M00432)
